L-threonine degradation via oxydo-reductase pathway in Rouxiella badensis

Class: Amino-acid degradation. Proteins placed by automatic annotation (unreviewed entries).

Sub-pathway: glycine from L-threonine
Step 1 of 2: L-threonine 3-dehydrogenase (EC 1.1.1.103). Genes: tdh (BS640_13845, A0A1X0WDM2)
  L-threonine + NAD(+) = (2S)-2-amino-3-oxobutanoate + NADH + H(+) [RHEA:13161]
Step 2 of 2: glycine C-acetyltransferase (EC 2.3.1.29). Genes: kbl (BS640_13840, A0A1X0WDS9)
  glycine + acetyl-CoA = (2S)-2-amino-3-oxobutanoate + CoA [RHEA:20736]
